Organism: Zea mays Ki3
Source: MaizeGDB_E2P2_Ki3 E2P2 pathway table (computationally predicted pathway/genome database)

Reactions in order:
1. uroporphyrinogen-III + 4 H+ => coproporphyrinogen III + 4 CO2 (EC 4.1.1.37)
   enzyme: uroporphyrinogen decarboxylase, encoded by Zm00029ab016590, Zm00029ab109780, Zm00029ab120540, Zm00029ab373890, Zm00029ab373910, Zm00029ab373930
2. coproporphyrinogen III + dioxygen + 2 H+ => protoporphyrinogen IX + 2 CO2 + 2 H2O (EC 1.3.3.3)
   enzyme: coproporphyrinogen oxidase, encoded by Zm00029ab072670, Zm00029ab449590
3. protoporphyrinogen IX + 3 dioxygen => protoporphyrin IX + 3 hydrogen peroxide (EC 1.3.3.4)
   enzyme: protoporphyrinogen oxidase, encoded by Zm00029ab080490, Zm00029ab133710, Zm00029ab347750
4. ATP + protoporphyrin IX + Mg2+ + H2O => 3 H+ + Mg-protoporphyrin + phosphate + ADP (EC 6.6.1.1)
   enzyme: magnesium chelatase, encoded by Zm00029ab219580, Zm00029ab311710, Zm00029ab425500, Zm00029ab452740
5. S-adenosyl-L-methionine + Mg-protoporphyrin => S-adenosyl-L-homocysteine + magnesium-protoporphyrin IX 13-monomethyl ester (EC 2.1.1.11)
   enzyme: magnesium protoporphyrin IX methyltransferase, encoded by Zm00029ab283230
6. magnesium-protoporphyrin IX 13-monomethyl ester + dioxygen + NADPH + H+ => 131-hydroxy-magnesium-protoporphyrin IX 13-monomethyl ester + NADP+ + H2O (EC 1.14.13.81)
   no enzyme is linked to this step in the database
7. 131-hydroxy-magnesium-protoporphyrin IX 13-monomethyl ester + NADPH + H+ + dioxygen => 131-oxo-magnesium-protoporphyrin IX 13-monomethyl ester + NADP+ + 2 H2O (EC 1.14.13.81)
   no enzyme is linked to this step in the database
8. 131-oxo-magnesium-protoporphyrin IX 13-monomethyl ester + dioxygen + NADPH => 3,8-divinyl protochlorophyllide a + NADP+ + 2 H2O (EC 1.14.13.81)
   no enzyme is linked to this step in the database
9. 3,8-divinyl protochlorophyllide a + NADPH + H+ + hν => NADP+ + 3,8-divinyl chlorophyllide a (EC 1.3.1.33)
   enzyme: protochlorophyllide reductase, encoded by Zm00029ab046310, Zm00029ab067850, Zm00029ab228530

Genes (19): Zm00029ab016590, Zm00029ab109780, Zm00029ab120540, Zm00029ab373890, Zm00029ab373910, Zm00029ab373930, Zm00029ab072670, Zm00029ab449590, Zm00029ab080490, Zm00029ab133710, Zm00029ab347750, Zm00029ab219580, Zm00029ab311710, Zm00029ab425500, Zm00029ab452740, Zm00029ab283230, Zm00029ab046310, Zm00029ab067850, Zm00029ab228530

This is the pathway 3,8-divinyl-chlorophyllide a biosynthesis I (aerobic, light-dependent)

Identifier: CHLOROPHYLL-SYN
Synonyms: light-dependent aerobic 3,8-divinyl-chlorophyllide a biosynthesis I; light-dependent aerobic chlorophyllide a biosynthesis I
Pathway class: Chlorophyllide a Biosynthesis
Linked pathways: chlorophyllide a -> chlorophyll a biosynthesis I; uroporphyrinogen-III -> tetrapyrrole biosynthesis I (from glutamate)
Evidence in the reference record: computational, experimental
References: PMID 1392602, 7889936, 20127142, 8616232

Summary (from the reference record of this pathway):
General Information: Chlorophyll is a green photosynthetic pigment found in photosynthetic plants, algae, and bacteria. Its name is derived from ancient Greek: chloros = green and phyllon = leaf. Chlorophyll absorbs mostly in the blue and, to a lesser extent, red portions of the electromagnetic spectrum, hence its intense green color. There are several variants of chlorophyll (for example, see chlorophyll cycle for the biosynthesis of chlorophyll b and bacteriochlorophyll a biosynthesis for the biosynthesis of bacteriochlorophyll a). T This pathway describes the formation of chlorophyllide a, an important intermediate in the biosynthesis of all chlorophylls. About This Pathway The biosynthetic pathway of chlorophylls begins with the condensation of eight molecules of 5-aminolevulinate (ALA, originating from L-glutamate) to uroporphyrinogen-III, the first cyclic tetrapyrrole (see tetrapyrrole biosynthesis I (from glutamate)). This compound is then sequentially converted to protoporphyrin IX, which is the branch-point intermediate to hemes and chlorophylls. The incorporation of Mg2+ into protoporphyrin IX occurs at the next step, resulting in the formation of Mg-protoporphyrin (MgP). A methyl transferase subsequently converts MgP into magnesium-protoporphyrin IX 13-monomethyl ester (MgPMME), which is the substrate for a cyclase reaction, involving molecular oxygen. The cyclase forms 3,8-divinyl protochlorophyllide a, an intermediate that contains a fifth ring (ring E), characteristic of all chlorophylls. Finally, a combined action by 3,8-divinyl protochlorophyllide a 8-vinyl-reductase (NADPH) and protochlorophyllide oxidoreductase results in the light-dependent formation of chlorophyllide a. This biosynthetic pathway, which occurs in all aerobic photosynthetic organisms, has been described through genetic analysis of bacterial mutants and in vitro reconstitution of individual reactions [PMID 9442890, 12242396, 14617630].
